Organism: Leptospira jelokensis. Proteins placed by automatic annotation (unreviewed entries).

Sub-pathway: L-leucine from 3-methyl-2-oxobutanoate
Step 1 of 4: 2-isopropylmalate synthase (EC 2.3.3.13). Genes: leuA (EHQ62_08085, A0A4Z1A812)
  3-methyl-2-oxobutanoate + acetyl-CoA + H2O = (2S)-2-isopropylmalate + CoA + H(+) [RHEA:21524]
Step 2 of 4: 3-isopropylmalate dehydratase (EC 4.2.1.33). Genes: leuC (EHQ62_05210, A0A4Z0ZUL4), leuD (EHQ62_05215, A0A4Z1A211), leuC (EHQ62_03875, A0A4Z1A710), leuD (EHQ62_03870, A0A4Z1AAA7)
  (2R,3S)-3-isopropylmalate = (2S)-2-isopropylmalate [RHEA:32287]
Step 3 of 4: 3-isopropylmalate dehydrogenase (EC 1.1.1.85). Genes: leuB (EHQ62_01395, A0A4Z1AB69)
  (2R,3S)-3-isopropylmalate + NAD(+) = 4-methyl-2-oxopentanoate + CO2 + NADH [RHEA:32271]
Step 4 of 4: branched-chain-amino-acid transaminase (EC 2.6.1.42). Genes: ilvE (EHQ62_12945, A0A4Z0ZT12)
  L-isoleucine + 2-oxoglutarate = (S)-3-methyl-2-oxopentanoate + L-glutamate [RHEA:24801]
  L-valine + 2-oxoglutarate = 3-methyl-2-oxobutanoate + L-glutamate [RHEA:24813]
  L-leucine + 2-oxoglutarate = 4-methyl-2-oxopentanoate + L-glutamate [RHEA:18321]

Pathway: L-leucine biosynthesis (amino-acid biosynthesis) in Leptospira jelokensis.
